GDP-L-fucose biosynthesis via de novo pathway in Novosphingobium fluoreni

Class: Nucleotide-sugar biosynthesis. Proteins placed by automatic annotation (unreviewed entries).

Sub-pathway: GDP-L-fucose from GDP-alpha-D-mannose
Step 2 of 2: GDP-L-fucose synthase (EC 1.1.1.271). Genes: fcl (GGR39_000549, A0A7W6C1W1)
  GDP-beta-L-fucose + NADP(+) = GDP-4-dehydro-alpha-D-rhamnose + NADPH + H(+) [RHEA:18885]
